Pathway: Cyanoamino acid metabolism - Terrabacter sp. C0L_2
KEGG pathway ted00460
Organism: Terrabacter sp. C0L_2 (Prokaryotes > Bacteria > Actinomycetota > Terrabacter)
Projected from a reference pathway through KEGG orthologs, so not all of it need apply to this organism.
Class: Metabolism > Metabolism of other amino acids

[Reactions]
  3-Cyano-L-alanine => gamma-Glutamyl-beta-cyanoalanine. 3-Cyano-L-alanine + L-Glutamate <=> gamma-Glutamyl-beta-cyanoalanine + H2O (R03970, EC 2.3.2.2). Catalysed by gamma-glutamyltranspeptidase / glutathione hydrolase: U5C87_12490, ggt (U5C87_21550).
  3-Aminopropiononitrile => gamma-Glutamyl-beta-aminopropiononitrile. 3-Aminopropiononitrile + L-Glutamate <=> gamma-Glutamyl-beta-aminopropiononitrile + H2O (R03971, EC 2.3.2.2). Catalysed by gamma-glutamyltranspeptidase / glutathione hydrolase: U5C87_12490, ggt.
  Dhurrin => (S)-4-Hydroxymandelonitrile. Dhurrin + H2O <=> (S)-4-Hydroxymandelonitrile + beta-D-Glucose (R10035, EC 3.2.1.21). Catalysed by beta-glucosidase: U5C87_02095, U5C87_05100; beta-glucosidase: U5C87_04305, U5C87_05725.
  Glycine <=> L-Serine. 5,10-Methylenetetrahydrofolate + Glycine + H2O <=> Tetrahydrofolate + L-Serine (R00945, EC 2.1.2.1). Catalysed by glycine hydroxymethyltransferase: glyA (U5C87_19970), glyA (U5C87_22125).
  Prunasin => Mandelonitrile. Prunasin + H2O <=> Mandelonitrile + D-Glucose (R02558, EC 3.2.1.21). Catalysed by beta-glucosidase: U5C87_02095, U5C87_05100; beta-glucosidase: U5C87_04305, U5C87_05725.
  Amygdalin => Prunasin. Prunasin + D-Glucose <=> Amygdalin + H2O (R02985, EC 3.2.1.21). Catalysed by beta-glucosidase: U5C87_02095, U5C87_05100; beta-glucosidase: U5C87_04305, U5C87_05725.
  Lotaustralin => (2R)-2-Hydroxy-2-methylbutanenitrile. Lotaustralin + H2O <=> (2R)-2-Hydroxy-2-methylbutanenitrile + beta-D-Glucose (R10039, EC 3.2.1.21). Catalysed by beta-glucosidase: U5C87_02095, U5C87_05100; beta-glucosidase: U5C87_04305, U5C87_05725.
  Linamarin => Acetone cyanohydrin. Linamarin + H2O <=> Acetone cyanohydrin + beta-D-Glucose (R10040, EC 3.2.1.21). Catalysed by beta-glucosidase: U5C87_02095, U5C87_05100; beta-glucosidase: U5C87_04305, U5C87_05725.
